Organism: Choanephora cucurbitarum. Proteins placed by automatic annotation (unreviewed entries).

Sub-pathway: L-cysteine from L-homocysteine and L-serine
Step 1 of 2: cystathionine beta-synthase (EC 4.2.1.22). Genes: cysB_1 (A0J61_09755, A0A1C7MZD9)
  L-homocysteine + L-serine = L,L-cystathionine + H2O [RHEA:10112]

Pathway: L-cysteine biosynthesis (amino-acid biosynthesis) in Choanephora cucurbitarum.
